# Neutrophil extracellular trap formation - Trichosurus vulpecula (common brushtail)
KEGG pathway tvp04613
Organism: Trichosurus vulpecula (common brushtail) (Eukaryotes > Animals > Mammals > other Metatheria)
Derived from the reference map by orthology, which does not show that the pathway is active here.
Class: Organismal Systems > Immune system

[Interactions and regulation (reference wiring, genes placed by orthology)]
  118845372 [FCGR3] activates SYK.
  SYK activates MAP3K7.
  MAP3K7 activates MAP2K1/MAP2K2 by phosphorylation.
  MAP2K1/MAP2K2 activates MAPK3/MAPK1 by phosphorylation.
  MAPK3/MAPK1 indirectly activates the complex of CYBB + 118841027 [CYBA] + NCF1 + NCF2 + RAC1/RAC2/118857595 [RAC1] + NCF4.
  The complex of CYBB + 118841027 [CYBA] + NCF1 + NCF2 + RAC1/RAC2/118857595 [RAC1] + NCF4 activates Hydrogen peroxide/Superoxide.
  RAF1 activates MAP2K1/MAP2K2 by phosphorylation.
  TLR7/TLR8 indirectly activates the complex of CYBB + 118841027 [CYBA] + NCF1 + NCF2 + RAC1/RAC2/118857595 [RAC1] + NCF4.
  12-O-Tetradecanoylphorbol 13-acetate indirectly activates PRKCA/PRKCB/PRKCG.
  PRKCA/PRKCB/PRKCG activates ATG7.
  PRKCA/PRKCB/PRKCG indirectly activates the complex of CYBB + 118841027 [CYBA] + NCF1 + NCF2 + RAC1/RAC2/118857595 [RAC1] + NCF4.
  SRC activates 118847661 [FCGR2A], ITGB2/118841617 [ITGAM], ITGAL/ITGB2, 118841617 [ITGAM], 118846649 [CR1] and C5AR1.
  118847661 [FCGR2A] binds SYK.
  SYK activates PLCB2 group (PLCB2, PLCB1, PLCB4, PLCB3, PLCG1, PLCG2) and PIK3CD group (PIK3CD, PIK3CB, PIK3CA, PIK3R2, PIK3R1, 118848204 [PIK3R1_2_3]).
  SYK indirectly activates MAPK3/MAPK1.
  PLCB2 group activates Diacylglycerol and D-myo-Inositol 1,4,5-trisphosphate.
  Diacylglycerol activates PRKCA/PRKCB/PRKCG.
  PIK3CD group activates Phosphatidylinositol-3,4,5-trisphosphate.
  Phosphatidylinositol-3,4,5-trisphosphate activates AKT2/AKT1/AKT3 and NFKB1/RELA.
  AKT2/AKT1/AKT3 indirectly activates MTOR.
  MTOR indirectly activates ATG7.
  ITGAL/ITGB2 binds SYK.
  ITGB2/118841617 [ITGAM] binds SYK.
  C5AR1 binds SYK.
  C5AR1 indirectly activates Calcium cation.
  Calcium cation indirectly activates 118837993 [PADI4].
  118837993 [PADI4] changes state to 118837993 [PADI4].
  118846649 [CR1] binds SYK.
  118846649 [CR1] indirectly activates Calcium cation.
  118841617 [ITGAM] binds SYK.
  118841617 [ITGAM] indirectly activates Calcium cation.
  VDAC1 group (VDAC1, VDAC2, VDAC3, SLC25A6, SLC25A31, SLC25A4, PPIF, 118835581 [VDAC3], 118840413 [SLC25A4S], 118856998 [SLC25A4S]) indirectly activates Hydrogen peroxide/Superoxide.
  beta-D-Glucan activates ITGB2/118841617 [ITGAM] and ITGAL/ITGB2.
  Mannan activates ITGB2/118841617 [ITGAM] and ITGAL/ITGB2.
  C5 activates C5AR1.
  Lipopolysaccharide activates TLR2 and TLR4.
  TLR4 indirectly activates MAPK11 group (MAPK11, MAPK12, MAPK14, MAPK13).
  TLR2 indirectly activates MAPK3/MAPK1.
  The complex of ITGA2B + ITGB3 binds FGA/FGB/FGG.
  FGA/FGB/FGG binds ITGB2/118841617 [ITGAM].
  VWF binds ITGB2/118841617 [ITGAM].
  SELP activates SELPLG.

[Genes]
  PIK3CD (118835812): phosphatidylinositol-4,5-bisphosphate 3-kinase catalytic subunit alpha/beta/delta [K00922; EC 2.7.1.153]
  PIK3CB (118838362): phosphatidylinositol-4,5-bisphosphate 3-kinase catalytic subunit alpha/beta/delta [K00922; EC 2.7.1.153]
  PIK3CA (118845776): phosphatidylinositol-4,5-bisphosphate 3-kinase catalytic subunit alpha/beta/delta [K00922; EC 2.7.1.153]
  PLCG1 (118840765): phosphatidylinositol phospholipase C, gamma-1 [K01116; EC 3.1.4.11]
  NFKB1 (118853637): nuclear factor NF-kappa-B p105 subunit [K02580]
  PIK3R2 (118829571): phosphoinositide-3-kinase regulatory subunit alpha/beta/delta [K02649]
  118848204: phosphoinositide-3-kinase regulatory subunit alpha/beta/delta [K02649]
  PIK3R1 (118852707): phosphoinositide-3-kinase regulatory subunit alpha/beta/delta [K02649]
  PRKCA (118849188): classical protein kinase C alpha type [K02677; EC 2.7.11.13]
  VWF (118849954): von Willebrand factor [K03900]
  FGA (118855471): fibrinogen alpha chain [K03903]
  FGB (118853469): fibrinogen beta chain [K03904]
  FGG (118853741): fibrinogen gamma chain [K03905]
  C5 (118841559): complement component 5 [K03994]
  C5AR1 (118838522): C5a anaphylatoxin chemotactic receptor 1 [K04010]
  118846649: complement component (3b/4b) receptor 1 [K04011]
  RAF1 (118831413): RAF proto-oncogene serine/threonine-protein kinase [K04366; EC 2.7.11.1]
  MAP2K1 (118829086): mitogen-activated protein kinase kinase 1 [K04368; EC 2.7.12.2]
  MAP2K2 (118849940): mitogen-activated protein kinase kinase 2 [K04369; EC 2.7.12.2]
  MAPK3 (118830980): mitogen-activated protein kinase 1/3 [K04371; EC 2.7.11.24]
  MAPK1 (118847476): mitogen-activated protein kinase 1/3 [K04371; EC 2.7.11.24]
  RAC1 (118834000): Ras-related C3 botulinum toxin substrate 1 [K04392]
  118857595: Ras-related C3 botulinum toxin substrate 1 [K04392]
  118839465: caspase 4 [K04394; EC 3.4.22.57, 3.4.22.64]
  CASP4 (118840382): caspase 4 [K04394; EC 3.4.22.57, 3.4.22.64]
  MAP3K7 (118856646): mitogen-activated protein kinase kinase kinase 7 [K04427; EC 2.7.11.25]
  MAPK11 (118851558): p38 MAP kinase [K04441; EC 2.7.11.24]
  MAPK12 (118851839): p38 MAP kinase [K04441; EC 2.7.11.24]
  MAPK14 (118856435): p38 MAP kinase [K04441; EC 2.7.11.24]
  MAPK13 (118857305): p38 MAP kinase [K04441; EC 2.7.11.24]
  AKT2 (118838525): RAC serine/threonine-protein kinase [K04456; EC 2.7.11.1]
  AKT1 (118843286): RAC serine/threonine-protein kinase [K04456; EC 2.7.11.1]
  AKT3 (118846414): RAC serine/threonine-protein kinase [K04456; EC 2.7.11.1]
  RELA (118853831): transcription factor p65 [K04735]
  CLCN5 (118832828): chloride channel 3/4/5 [K05012]
  CLCN4 (118835869): chloride channel 3/4/5 [K05012]
  CLCN3 (118853494): chloride channel 3/4/5 [K05012]
  TLR7 (118835570): toll-like receptor 7 [K05404]
  118838371: actin, cytoplasmic 2-like [K05692]
  SRC (118841931): tyrosine-protein kinase Src [K05704; EC 2.7.10.2]
  ITGAL (118833851): integrin alpha L [K05718]
  SYK (118831727): spleen tyrosine kinase [K05855; EC 2.7.10.2]
  PLCB2 (118828622): phosphatidylinositol phospholipase C, beta [K05858; EC 3.1.4.11]
  PLCB1 (118841591): phosphatidylinositol phospholipase C, beta [K05858; EC 3.1.4.11]
  PLCB4 (118843823): phosphatidylinositol phospholipase C, beta [K05858; EC 3.1.4.11]
  PLCB3 (118853803): phosphatidylinositol phospholipase C, beta [K05858; EC 3.1.4.11]
  PLCG2 (118843532): phosphatidylinositol phospholipase C, gamma-2 [K05859; EC 3.1.4.11]
  VDAC1 (118843037): voltage-dependent anion channel protein 1 [K05862]
  SLC25A6 (118836114): solute carrier family 25 (mitochondrial adenine nucleotide translocator), member 4/5/6/31 [K05863]
  118840413: solute carrier family 25 (mitochondrial adenine nucleotide translocator), member 4/5/6/31 [K05863]
  SLC25A31 (118853548): solute carrier family 25 (mitochondrial adenine nucleotide translocator), member 4/5/6/31 [K05863]
  SLC25A4 (118854175): solute carrier family 25 (mitochondrial adenine nucleotide translocator), member 4/5/6/31 [K05863]
  118856998: solute carrier family 25 (mitochondrial adenine nucleotide translocator), member 4/5/6/31 [K05863]
  HDAC1 (118838093): histone deacetylase 1/2 [K06067; EC 3.5.1.98]
  118843347: histone deacetylase 1/2 [K06067; EC 3.5.1.98]
  HDAC2 (118857123): histone deacetylase 1/2 [K06067; EC 3.5.1.98]
  GP1BA (118858280): platelet glycoprotein Ib alpha chain [K06261]
  118841617: integrin alpha M [K06461]
  118845372: low affinity immunoglobulin gamma Fc receptor III [K06463]
  ITGB2 (118856975): integrin beta 2 [K06464]
  118847661: low affinity immunoglobulin gamma Fc region receptor III-like [K06472]
  ITGA2B (118849079): (RefSeq) integrin alpha-IIb [K06476]
  ITGB3 (118846984): integrin beta 3 [K06493]
  SELP (118845431): selectin, platelet [K06496]
  SELPLG (118834333): selectin P ligand [K06544]
  MTOR (118835837): serine/threonine-protein kinase mTOR [K07203; EC 2.7.11.1]
  RAC2 (118850340): Ras-related C3 botulinum toxin substrate 2 [K07860]
  118841027: cytochrome b-245, alpha polypeptide [K08009]
  NCF2 (118848748): neutrophil cytosolic factor 2 [K08010]
  NCF1 (118856907): neutrophil cytosolic factor 1 [K08011]
  NCF4 (118851399): neutrophil cytosolic factor 4 [K08012]
  ATG7 (118830960): ubiquitin-like modifier-activating enzyme ATG7 [K08337]
  PPIF (118828788): peptidyl-prolyl isomerase F (cyclophilin D) [K09565; EC 5.2.1.8]
  AQP9 (118828400): aquaporin-9 [K09877]
  TLR2 (118854154): toll-like receptor 2 [K10159]
  TLR4 (118840860): toll-like receptor 4 [K10160]
  TLR8 (118838218): toll-like receptor 8 [K10170]
  118831178: histone H2A-beta, sperm-like [K11251]
  118832003: histone H2A type 2-B-like [K11251]
  118856638: histone H2A type 2-A [K11251]
  118856840: histone H2A type 1-D [K11251]
  118855999: histone H2B type 2-E [K11252]
  118856000: histone H2B type 2-E [K11252]
  118834501: histone H3.3A-like [K11253]
  118845735: histone H3.3A [K11253]
  118847770: histone H3.3A-like [K11253]
  118854165: histone H3.3A-like [K11253]
  118855991: histone H3-like [K11253]
  118856856: histone H3-like [K11253]
  118857928: histone H3-like centromeric protein CSE4 [K11253]
  HDAC3 (118844396): histone deacetylase 3 [K11404; EC 3.5.1.98]
  HDAC8 (118846519): histone deacetylase 8 [K11405; EC 3.5.1.98]
  HDAC5 (118845822): histone deacetylase 4/5 [K11406; EC 3.5.1.98]
  118856962: histone deacetylase 4/5 [K11406; EC 3.5.1.98]
  HDAC6 (118833298): (RefSeq) histone deacetylase 6 isoform X1 [K11407; EC 3.5.1.98]
  HDAC7 (118849935): histone deacetylase 7 [K11408; EC 3.5.1.98]
  HDAC9 (118850314): histone deacetylase 9 [K11409; EC 3.5.1.98]
  HDAC11 (118830755): histone deacetylase 11 [K11418; EC 3.5.1.98]
  VDAC2 (118828764): voltage-dependent anion channel protein 2 [K15040]
  118835581: voltage-dependent anion channel protein 3 [K15041]
  VDAC3 (118841769): voltage-dependent anion channel protein 3 [K15041]
  HDAC10 (118852209): histone deacetylase 10 [K18671; EC 3.5.1.98]
  PRKCB (118831716): classical protein kinase C beta type [K19662; EC 2.7.11.13]
  PRKCG (118839200): classical protein kinase C gamma type [K19663; EC 2.7.11.13]
  AGER (118856185): receptor for advanced glycosylation end products [K19722]
  CYBB (118837897): NADPH oxidase 2 [K21421; EC 1.-.-.-]
  118837993: protein-arginine deiminase type-4-like [K24669; EC 3.5.3.15]
